Novobiocin biosynthesis - Brasilonema octagenarum
KEGG pathway box00401
Organism: Brasilonema octagenarum (Prokaryotes > Bacteria > Cyanobacteriota > Brasilonema)
Derived from the reference map by orthology, which does not show that the pathway is active here.
Only part of this genome's gene assignments is listed here.
Class: Metabolism > Biosynthesis of other secondary metabolites

Reactions:
  L-Tyrosine <=> 3-(4-Hydroxyphenyl)pyruvate. L-Tyrosine + 2-Oxoglutarate <=> 3-(4-Hydroxyphenyl)pyruvate + L-Glutamate (R00734, EC 2.6.1.9). Catalysed by histidinol-phosphate aminotransferase: hisC (DP113_12295).
